NAD Metabolism in Polaribacter atrinae KACC 17473
Subsystem of EMBL GEMs Polaribacter atrinae KACC 17473, a genome-scale metabolic model of Polaribacter atrinae KACC 17473. It holds 6 reactions and 6 genes.
The model file names no subsystems; reactions are grouped by the subsystem or pathway that their identifiers have in BiGG, VMH, KEGG or MetaCyc, so a group may be only a fragment of its pathway.

- ATP + Deamino-NAD+ + L-Glutamine + H2O -> AMP + L-Glutamate + H+ + Nicotinamide adenine dinucleotide + Diphosphate in the cytosol. Nicotinate-mononucleotide adenylyltransferase (EC 6.3.5.1), encoded by WP_068449464.1.
- H2O + NMN -> Phosphate + N Ribosylnicotinamide C11H15N2O5 in the cytosol. Nicotinamide ribonucleotide phosphohydrolase (EC 3.1.3.5), encoded by WP_068449589.1 or WP_068449773.1 or WP_068449868.1.
- Phosphate + N Ribosylnicotinamide C11H15N2O5 <-> H+ + Nicotinamide + Alpha-D-Ribose 1-phosphate in the cytosol. Purine nucleoside phosphorylase (EC 2.4.2.1), encoded by WP_068449599.1 or WP_068450337.1.
- H+ + Nicotinate + Alpha-D-Ribose 1-phosphate -> Phosphate + Nicotinate D-ribonucleoside in the cytosol. Nucleotide phosphatase (EC 2.4.2.1), encoded by WP_068449599.1.
- ATP + Nicotinate D-ribonucleoside -> ADP + H+ + Nicotinate D-ribonucleotide in the cytosol. Nicotinate D-ribonucleotide synthase (ATP) (EC 2.7.1.173), encoded by WP_068449868.1.
- H2O + Nicotinate D-ribonucleotide -> Phosphate + Nicotinate D-ribonucleoside in the cytosol. 5'-nucleotidase (EC 3.1.3.5), encoded by WP_068449589.1 or WP_068449773.1.

Genes: WP_068449464.1, WP_068449868.1, WP_068449589.1, WP_068449773.1, WP_068449599.1, WP_068450337.1